Organism: Rattus norvegicus (translated from human by orthology)

Regulation collected from pathway and interaction resources:
1. Esr1 activates [this gene product] [SPIKE; PMID 14605097]
2. Myc (Myc proto-oncogene protein) inhibits [this gene product] [SPIKE; PMID 17093053]
3. Sp1 (Transcription factor Sp1) induces transcription of [this gene product] [ExTRI, HOCOMOCO, TRRUST, DoRothEA confidence A; PMID 17557191, 17656364]
4. Ets1 induces transcription of [this gene product] [ExTRI, NTNU.Curated, PAZAR, DoRothEA confidence D; PMID 17656364]
5. Foxp3 regulates transcription of [this gene product] [HTRIdb; PMID 20554955]
6. Myc (Myc proto-oncogene protein) regulates transcription of [this gene product] [HTRIdb; PMID 18414489]
7. Nr1i2 (Nuclear receptor subfamily 1 group I member 2) induces transcription of [this gene product] [HTRI, HTRIdb, DoRothEA confidence D; PMID 19129222]
8. Tp63 (Tumor protein 63) induces transcription of [this gene product] [HOCOMOCO, HTRI, HTRIdb, PAZAR, DoRothEA confidence C; PMID 17521434]
9. Binding partners, no direction known: [this gene product] [HINT, HPRD; PMID 16157350, 19106107, 22740701, 30352055, 7744867]; Lalba [HINT, HPRD; PMID 11947697]

Target: A6IIS4
Identifier: A6IIS4